A KEGG organism pathway
Organism: Pteropus alecto (black flying fox) (Eukaryotes > Animals > Mammals > Chiroptera) (part 2 of 2)
Projected from a reference pathway through KEGG orthologs, so not all of it need apply to this organism.

[Genes]
- 102879948: NADH dehydrogenase [ubiquinone] flavoprotein 3, mitochondrial-like [K03944]
- NDUFV3 (102892936): NADH dehydrogenase [ubiquinone] flavoprotein 3, mitochondrial [K03944]
- NDUFA1 (102892221): NADH dehydrogenase [ubiquinone] 1 alpha subcomplex subunit 1 [K03945]
- NDUFA2 (102885537): NADH dehydrogenase [ubiquinone] 1 alpha subcomplex subunit 2 [K03946]
- NDUFA3 (102890295): NADH dehydrogenase [ubiquinone] 1 alpha subcomplex subunit 3 [K03947]
- COXFA4 (102886162): cytochrome c oxidase subunit NDUFA4 [K03948]
- COXFA4L2 (102886729): NADH dehydrogenase [ubiquinone] 1 alpha subcomplex subunit 4-like 2 [K03948]
- NDUFA5 (102879327): NADH dehydrogenase [ubiquinone] 1 alpha subcomplex subunit 5 [K03949]
- NDUFA6 (102887186): NADH dehydrogenase [ubiquinone] 1 alpha subcomplex subunit 6 [K03950]
- NDUFA7 (102890253): NADH dehydrogenase [ubiquinone] 1 alpha subcomplex subunit 7 [K03951]
- NDUFA8 (102891306): NADH dehydrogenase [ubiquinone] 1 alpha subcomplex subunit 8 [K03952]
- NDUFA9 (102891178): NADH dehydrogenase [ubiquinone] 1 alpha subcomplex subunit 9, mitochondrial isoform X1 [K03953]
- NDUFA10 (102884396): NADH dehydrogenase [ubiquinone] 1 alpha subcomplex subunit 10, mitochondrial [K03954]
- NDUFAB1 (102881196): acyl carrier protein, mitochondrial [K03955]
- NDUFA11 (102878443): NADH dehydrogenase [ubiquinone] 1 alpha subcomplex subunit 11 [K03956]
- NDUFB1 (102898813): NADH dehydrogenase [ubiquinone] 1 beta subcomplex subunit 1 [K03957]
- NDUFB2 (102878640): NADH dehydrogenase [ubiquinone] 1 beta subcomplex subunit 2, mitochondrial [K03958]
- NDUFB3 (102897962): NADH dehydrogenase [ubiquinone] 1 beta subcomplex subunit 3 isoform X2 [K03959]
- NDUFB4 (102883875): NADH dehydrogenase [ubiquinone] 1 beta subcomplex subunit 4 [K03960]
- NDUFB5 (102890880): NADH dehydrogenase [ubiquinone] 1 beta subcomplex subunit 5, mitochondrial [K03961]
- NDUFB6 (102880771): NADH dehydrogenase [ubiquinone] 1 beta subcomplex subunit 6 [K03962]
- NDUFB7 (102887611): NADH dehydrogenase [ubiquinone] 1 beta subcomplex subunit 7 [K03963]
- NDUFB8 (102877716): NADH dehydrogenase [ubiquinone] 1 beta subcomplex subunit 8, mitochondrial [K03964]
- NDUFB9 (102895940): NADH dehydrogenase [ubiquinone] 1 beta subcomplex subunit 9 isoform X1 [K03965]
- 102882814: NADH dehydrogenase [ubiquinone] 1 beta subcomplex subunit 10 isoform X1 [K03966]
- 107195829: NADH dehydrogenase [ubiquinone] 1 beta subcomplex subunit 10-like [K03966]
- NDUFC1 (102884293): NADH dehydrogenase [ubiquinone] 1 subunit C1, mitochondrial [K03967]
- 102882038: NADH dehydrogenase [ubiquinone] 1 subunit C2 [K03968]
- CHRM1 (102885993): muscarinic acetylcholine receptor M1 [K04129]
- CHRM3 (102890762): muscarinic acetylcholine receptor M3 [K04131]
- CHRM5 (102882247): muscarinic acetylcholine receptor M5 [K04133]
- GPR37 (102878305): prosaposin receptor [K04243]
- PPP3CA (102880029): serine/threonine-protein phosphatase 2B catalytic subunit alpha isoform isoform X1 [K04348; EC 3.1.3.16]
- PPP3CB (102883156): serine/threonine-protein phosphatase 2B catalytic subunit beta isoform isoform X1 [K04348; EC 3.1.3.16]
- PPP3CC (102898473): serine/threonine-protein phosphatase 2B catalytic subunit gamma isoform isoform X1 [K04348; EC 3.1.3.16]
- BDNF (102896087): brain-derived neurotrophic factor isoform X1 [K04355]
- BRAF (102878393): serine/threonine-protein kinase B-raf isoform X2 [K04365; EC 2.7.11.1]
- RAF1 (102893439): RAF proto-oncogene serine/threonine-protein kinase isoform X1 [K04366; EC 2.7.11.1]
- MAP2K1 (102897122): dual specificity mitogen-activated protein kinase kinase 1 isoform X1 [K04368; EC 2.7.12.2]
- MAP2K2 (102879034): dual specificity mitogen-activated protein kinase kinase 2 [K04369; EC 2.7.12.2]
- MAPK3 (102885749): mitogen-activated protein kinase 3 [K04371; EC 2.7.11.24]
- MAPK1 (102895390): mitogen-activated protein kinase 1 [K04371; EC 2.7.11.24]
- ATF4 (102896553): cyclic AMP-dependent transcription factor ATF-4 [K04374]
- MAPT (102878980): microtubule-associated protein tau isoform X4 [K04380]
- IL1A (102892998): interleukin-1 alpha [K04383]
- AXIN2 (102885831): axin-2 [K04385]
- FASLG (102883204): tumor necrosis factor ligand superfamily member 6 [K04389]
- FAS (102879561): tumor necrosis factor receptor superfamily member 6 isoform X5 [K04390]
- RAC1 (102897644): ras-related C3 botulinum toxin substrate 1 isoform X1 [K04392]
- CASP7 (102879606): caspase-7 [K04397; EC 3.4.22.60]
- CASP8 (102878181): caspase-8 [K04398; EC 3.4.22.61]
- CASP9 (102878565): caspase-9 [K04399; EC 3.4.22.62]
- MAP3K10 (102885138): mitogen-activated protein kinase kinase kinase 10 [K04418; EC 2.7.11.25]
- MAP3K5 (102888994): mitogen-activated protein kinase kinase kinase 5 [K04426; EC 2.7.11.25]
- MAP2K7 (102892533): dual specificity mitogen-activated protein kinase kinase 7 [K04431; EC 2.7.12.2]
- MAP2K3 (102886389): dual specificity mitogen-activated protein kinase kinase 3 isoform X1 [K04432; EC 2.7.12.2]
- MAP2K6 (102888822): dual specificity mitogen-activated protein kinase kinase 6 [K04433; EC 2.7.12.2]
- MAPK10 (102885064): mitogen-activated protein kinase 10 isoform X5 [K04440; EC 2.7.11.24]
- MAPK9 (102890689): mitogen-activated protein kinase 9 isoform X1 [K04440; EC 2.7.11.24]
- MAPK8 (102892777): mitogen-activated protein kinase 8 isoform X1 [K04440; EC 2.7.11.24]
- MAPK13 (102877720): mitogen-activated protein kinase 13 [K04441; EC 2.7.11.24]
- MAPK11 (102888602): mitogen-activated protein kinase 11 isoform X1 [K04441; EC 2.7.11.24]
- MAPK12 (102888845): mitogen-activated protein kinase 12 isoform X1 [K04441; EC 2.7.11.24]
- MAPK14 (102895900): mitogen-activated protein kinase 14 isoform X1 [K04441; EC 2.7.11.24]
- DDIT3 (102890557): DNA damage-inducible transcript 3 protein isoform X2 [K04452]
- PSEN1 (102883360): presenilin-1 [K04505; EC 3.4.23.-]
- CAMK2D (102880869): calcium/calmodulin-dependent protein kinase type II subunit delta [K04515; EC 2.7.11.17]
- CAMK2A (102888385): calcium/calmodulin-dependent protein kinase type II subunit alpha isoform X1 [K04515; EC 2.7.11.17]
- CAMK2B (102888982): calcium/calmodulin-dependent protein kinase type II subunit beta [K04515; EC 2.7.11.17]
- CAMK2G (102896030): calcium/calmodulin-dependent protein kinase type II subunit gamma [K04515; EC 2.7.11.17]
- IL1B (102893238): interleukin-1 beta [K04519]
- APP (102878629): amyloid-beta A4 protein isoform X1 [K04520]
- PSEN2 (102888829): presenilin-2 [K04522; EC 3.4.23.-]
- SNCA (102893821): alpha-synuclein [K04528]
- HTT (102896722): huntingtin [K04533]
- UBE2L3 (102878135): ubiquitin-conjugating enzyme E2 L3 isoform X1 [K04552; EC 2.3.2.23]
- UBE2L6 (102885640): ubiquitin/ISG15-conjugating enzyme E2 L6 isoform X1 [K04553; EC 2.3.2.23]
- UBE2J2 (102879694): ubiquitin-conjugating enzyme E2 J2 [K04554; EC 2.3.2.23]
- UBE2G2 (102895970): ubiquitin-conjugating enzyme E2 G2 isoform X2 [K04555; EC 2.3.2.23]
- PRKN (102888747): E3 ubiquitin-protein ligase parkin [K04556; EC 2.3.2.31]
- SEPTIN5 (102891223): septin-5 isoform X1 [K04557]
- SNCAIP (102888660): synphilin-1 [K04558]
- HIP1 (102878677): huntingtin interacting protein 1 [K04559]
- STX1A (102898778): syntaxin-1A isoform X1 [K04560]
- SOD1 (102884227): superoxide dismutase [Cu-Zn] [K04565; EC 1.15.1.1]
- 102890221: superoxide dismutase [Cu-Zn] [K04565; EC 1.15.1.1]
- 112474578: superoxide dismutase [Cu-Zn]-like [K04565; EC 1.15.1.1]
- CCS (102897350): copper chaperone for superoxide dismutase [K04569]
- BCL2L1 (102887704): bcl-2-like protein 1 [K04570]
- NEFL (102881657): neurofilament light polypeptide [K04572]
- NEFM (102881395): neurofilament medium polypeptide [K04573]
- NEFH (102885885): neurofilament heavy polypeptide [K04574]
- ALS2 (102879687): LOW QUALITY PROTEIN: alsin [K04575]
- GRM1 (102878912): metabotropic glutamate receptor 1 isoform X1 [K04603]
- GRM5 (102894122): LOW QUALITY PROTEIN: metabotropic glutamate receptor 5 [K04604]
- 102877919: guanine nucleotide-binding protein G(q) subunit alpha [K04634]
- IFT57 (102891814): intraflagellar transport protein 57 [K04638]
- HAP1 (102877794): LOW QUALITY PROTEIN: huntingtin-associated protein 1 [K04647]
- DCTN1 (102885633): dynactin subunit 1 isoform X2 [K04648]
- BID (102887379): BH3-interacting domain death agonist isoform X3 [K04726]
- RELA (102878395): transcription factor p65 [K04735]
- 102894880: caspase 12 [K04741; EC 3.4.22.-]
- 102889630: nicotinic acetylcholine receptor alpha-7 [K04809]
- CACNA1B (102877847): voltage-dependent N-type calcium channel subunit alpha-1B [K04849]
- CACNA1C (102882682): voltage-dependent L-type calcium channel subunit alpha-1C isoform X2 [K04850]
- CACNA1D (102888351): voltage-dependent L-type calcium channel subunit alpha-1D [K04851]
- CACNA1F (102893611): voltage-dependent L-type calcium channel subunit alpha-1F isoform X1 [K04853]
- CACNA1S (102896136): voltage-dependent L-type calcium channel subunit alpha-1S [K04857]
- ITPR1 (102894982): inositol 1,4,5-trisphosphate receptor type 1 [K04958]
- ITPR2 (102896356): inositol 1,4,5-trisphosphate receptor type 2 isoform X1 [K04959]
- ITPR3 (102881783): inositol 1,4,5-trisphosphate receptor type 3 [K04960]
- RYR1 (102891286): ryanodine receptor 1 [K04961]
- RYR2 (102877858): LOW QUALITY PROTEIN: ryanodine receptor 2 [K04962]
- RYR3 (102887448): ryanodine receptor 3 [K04963]
- TRPC3 (102894586): short transient receptor potential channel 3 isoform X1 [K04966]
- SLC6A3 (102895017): solute carrier family 6 (neurotransmitter transporter, dopamine) member 3 [K05036]
- TNFRSF1B (102880090): tumor necrosis factor receptor superfamily member 1B [K05141]
- GRIA1 (102897005): glutamate receptor 1 isoform X1 [K05197]
- GRIA2 (102891151): glutamate receptor 2 isoform X1 [K05198]
- 102892117: glutamate receptor 3 [K05199]
- GRIA4 (102887651): glutamate receptor 4 isoform X1 [K05200]
- GRIN1 (102894415): glutamate receptor ionotropic, NMDA 1 [K05208]
- GRIN2A (102898336): glutamate receptor ionotropic, NMDA 2A [K05209]
- GRIN2B (102882716): glutamate receptor ionotropic, NMDA 2B [K05210]
- GRIN2C (102881285): LOW QUALITY PROTEIN: glutamate receptor ionotropic, NMDA 2C [K05211]
- GRIN2D (102887718): glutamate receptor ionotropic, NMDA 2D [K05212]
- IL6 (102895746): interleukin-6 [K05405]
- TBK1 (102878859): serine/threonine-protein kinase TBK1 isoform X1 [K05410; EC 2.7.11.10]
- CSF1 (102894339): macrophage colony-stimulating factor 1 isoform X2 [K05453]
- UCHL1 (102881932): ubiquitin carboxyl-terminal hydrolase isozyme L1 isoform X1 [K05611; EC 3.4.19.12]
- PRNP (102891407): major prion protein [K05634]
- PARK7 (102884675): protein/nucleic acid deglycase DJ-1 [K05687; EC 3.5.1.124]
- PINK1 (102889368): serine/threonine-protein kinase PINK1, mitochondrial [K05688; EC 2.7.11.1]
- ATP2A1 (102884591): sarcoplasmic/endoplasmic reticulum calcium ATPase 1 [K05853; EC 7.2.2.10]
- ATP2A2 (102885489): sarcoplasmic/endoplasmic reticulum calcium ATPase 2 [K05853; EC 7.2.2.10]
- ATP2A3 (102885534): sarcoplasmic/endoplasmic reticulum calcium ATPase 3 [K05853; EC 7.2.2.10]
- PLCB3 (102879238): 1-phosphatidylinositol 4,5-bisphosphate phosphodiesterase beta-3 [K05858; EC 3.1.4.11]
- PLCB4 (102885207): 1-phosphatidylinositol 4,5-bisphosphate phosphodiesterase beta-4 isoform X1 [K05858; EC 3.1.4.11]
- PLCB1 (102885781): 1-phosphatidylinositol 4,5-bisphosphate phosphodiesterase beta-1 [K05858; EC 3.1.4.11]
- PLCB2 (102885953): 1-phosphatidylinositol 4,5-bisphosphate phosphodiesterase beta-2 [K05858; EC 3.1.4.11]
- VDAC1 (102887036): voltage-dependent anion-selective channel protein 1 [K05862]
- SLC25A4 (102878001): ADP/ATP translocase 1 [K05863]
- 102885895: solute carrier family 25 (mitochondrial adenine nucleotide translocator), member 4/5/6/31 [K05863]
- SLC25A6 (102896364): ADP/ATP translocase 3 [K05863]
- SLC25A5 (102896575): ADP/ATP translocase 2 [K05863]
- SLC25A31 (102897294): ADP/ATP translocase 4 [K05863]
- PPID (102892937): peptidyl-prolyl cis-trans isomerase D [K05864; EC 5.2.1.8]
- MFN2 (102881288): mitofusin 2 [K06030; EC 3.6.5.-]
- PPP3R1 (102894471): calcineurin subunit B type 1 [K06268]
- PPP3R2 (102895490): calcineurin subunit B type 2 [K06268]
- ADRM1 (102886449): proteasomal ubiquitin receptor ADRM1 isoform X1 [K06691]
- PSMD9 (102878638): 26S proteasome non-ATPase regulatory subunit 9 [K06693]
- MTOR (102885092): serine/threonine-protein kinase mTOR [K07203; EC 2.7.11.1]
- 102878377: tubulin alpha-1B chain [K07374]
- 102878622: tubulin alpha-4A chain [K07374]
- 102886332: tubulin alpha-1C chain [K07374]
- 102888100: LOW QUALITY PROTEIN: tubulin alpha-1C chain [K07374]
- TUBA8 (102888208): tubulin alpha-8 chain isoform X1 [K07374]
- 102888346: LOW QUALITY PROTEIN: tubulin alpha-1B chain [K07374]
- 102896769: tubulin alpha-3 chain [K07374]
- TUBB6 (102881699): tubulin beta-6 chain [K07375]
- TUBB (102882060): tubulin beta chain [K07375]
- 102884393: LOW QUALITY PROTEIN: tubulin beta-2B chain [K07375]
- 102884657: LOW QUALITY PROTEIN: tubulin beta-2A chain [K07375]
- TUBB1 (102885035): tubulin beta-1 chain isoform X2 [K07375]
- 102885129: tubulin beta-4B chain [K07375]
- 102888291: tubulin beta-2 chain [K07375]
- TUBB4B (102892368): tubulin beta-4B chain [K07375]
- PRPH (102886086): peripherin [K07607]
- KRAS (102895590): GTPase KRas isoform X1 [K07827]
- NRAS (102885950): GTPase NRas isoform X2 [K07828]
- RAB1A (102896775): ras-related protein Rab-1A [K07874]
- RAB5A (102896851): ras-related protein Rab-5A [K07887]
- RAB8A (102888123): ras-related protein Rab-8A [K07901]
- RAB39B (102897325): ras-related protein Rab-39B [K07925]
- NOX1 (102880187): NADPH oxidase 1 [K08008]
- ULK2 (102895828): serine/threonine-protein kinase ULK2 isoform X2 [K08269; EC 2.7.11.1]
- ATG13 (102897990): autophagy-related protein 13 isoform X1 [K08331]
- PIK3R4 (102892160): phosphoinositide 3-kinase regulatory subunit 4 isoform X1 [K08333; EC 2.7.11.1]
- BECN1 (102877943): beclin-1 isoform X2 [K08334]
- BECN2 (102878296): beclin-2 [K08334]
- HTRA2 (102890616): serine protease HTRA2, mitochondrial [K08669; EC 3.4.21.108]
- HSD17B10 (102882756): 3-hydroxyacyl-CoA dehydrogenase type-2 [K08683; EC 1.1.1.35, 1.1.1.178]
- 102879159: cytochrome c [K08738]
- 102893036: cytochrome c [K08738]
- 102893394: ubiquitin [K08770]
- UBC (102894892): ubiquitin B/C [K08770]
- LRRK2 (102880438): leucine-rich repeat serine/threonine-protein kinase 2 [K08844; EC 2.7.11.1]
- ARAF (102877877): serine/threonine-protein kinase A-Raf isoform X2 [K08845; EC 2.7.11.1]
- ERN1 (102888330): LOW QUALITY PROTEIN: serine/threonine-protein kinase/endoribonuclease IRE1 [K08852; EC 2.7.11.1, 3.1.26.-]
- EIF2AK3 (102894246): eukaryotic translation initiation factor 2-alpha kinase 3 isoform X1 [K08860; EC 2.7.11.1]
- CSNK1A1 (102884974): casein kinase I isoform X3 [K08957; EC 2.7.11.1]
- CSNK1E (102879920): casein kinase I isoform X2 [K08960; EC 2.7.11.1]
- XBP1 (102882851): LOW QUALITY PROTEIN: X-box-binding protein 1 [K09027]
- ATF6 (102878472): cyclic AMP-dependent transcription factor ATF-6 alpha isoform X2 [K09054]
- TRAP1 (102887335): TNF receptor-associated protein 1 [K09488]
- HSPA5 (102895517): endoplasmic reticulum chaperone BiP [K09490; EC 5.6.1.10]
- PPIF (102895596): peptidyl-prolyl cis-trans isomerase F, mitochondrial [K09565; EC 5.2.1.8]
- KIF5A (102891447): kinesin heavy chain isoform X4 [K10396; EC 5.6.1.3]
- KIF5C (102893034): kinesin heavy chain [K10396; EC 5.6.1.3]
- KIF5B (102894324): kinesin-1 heavy chain [K10396; EC 5.6.1.3]
- KLC2 (102881639): kinesin light chain 2 isoform X2 [K10407]
- KLC1 (102882862): kinesin light chain 1 isoform X1 [K10407]
- KLC3 (102891458): kinesin light chain 3 [K10407]
- KLC4 (102895993): kinesin light chain 4 isoform X1 [K10407]
- DNAH9 (102882838): LOW QUALITY PROTEIN: dynein heavy chain 9, axonemal [K10408]
- DNAH5 (102883116): dynein heavy chain 5, axonemal [K10408]
- DNAH14 (102884090): dynein heavy chain 14, axonemal [K10408]
- DNAH3 (102885498): LOW QUALITY PROTEIN: dynein heavy chain 3, axonemal [K10408]
- DNAH12 (102887605): LOW QUALITY PROTEIN: dynein heavy chain 12, axonemal [K10408]
- DNAH7 (102888689): dynein heavy chain 7, axonemal [K10408]
- DNAH8 (102889382): dynein heavy chain 8, axonemal [K10408]
- DNAH2 (102890607): dynein heavy chain 2, axonemal [K10408]
- DNAH11 (102894651): LOW QUALITY PROTEIN: dynein heavy chain 11, axonemal [K10408]
- DNAH17 (102896102): LOW QUALITY PROTEIN: dynein heavy chain 17, axonemal [K10408]
- DNAH6 (102896458): dynein heavy chain 6, axonemal [K10408]
- DNAH10 (102896518): dynein heavy chain 10, axonemal [K10408]
- DNAH1 (102898453): LOW QUALITY PROTEIN: dynein heavy chain 1, axonemal [K10408]
- DNAI1 (102894839): dynein intermediate chain 1, axonemal [K10409]
- DNALI1 (102897395): LOW QUALITY PROTEIN: axonemal dynein light intermediate polypeptide 1 [K10410]
- DNAL1 (102884380): dynein light chain 1, axonemal isoform X1 [K10411]
- DNAL4 (102898686): dynein light chain 4, axonemal [K10412]
- DCTN2 (102891207): dynactin subunit 2 isoform X2 [K10424]
- DCTN3 (102893510): dynactin subunit 3 isoform X2 [K10425]
- DCTN4 (102891104): dynactin subunit 4 [K10426]
- DCTN5 (102895588): dynactin subunit 5 [K10427]
- DCTN6 (102888998): dynactin subunit 6 [K10428]
- MAP1LC3C (102878545): LOW QUALITY PROTEIN: microtubule-associated proteins 1A/1B light chain 3C [K10435]
- MAP1LC3B (102882289): microtubule-associated proteins 1A/1B light chain 3B [K10435]
- MAP1LC3A (102898470): microtubule-associated proteins 1A/1B light chain 3A [K10435]
- UBE2G1 (102882093): ubiquitin-conjugating enzyme E2 G1 [K10575; EC 2.3.2.23]
- UBE2J1 (102885723): ubiquitin-conjugating enzyme E2 J1 isoform X1 [K10578; EC 2.3.2.23]
- UBA7 (102895074): ubiquitin-like modifier-activating enzyme 7 isoform X2 [K10698; EC 6.2.1.45]
- VAPB (102889020): vesicle-associated membrane protein-associated protein B [K10707]
- SEM1 (102881642): 26S proteasome complex subunit SEM1 [K10881]
- DNAI2 (102883303): dynein intermediate chain 2, axonemal isoform X1 [K11143]
- NDUFB11 (102896499): NADH dehydrogenase [ubiquinone] 1 beta subcomplex subunit 11, mitochondrial [K11351]
- NDUFA12 (102884504): NADH dehydrogenase [ubiquinone] 1 alpha subcomplex subunit 12 [K11352]
- NDUFA13 (102891329): NADH dehydrogenase [ubiquinone] 1 alpha subcomplex subunit 13 isoform X1 [K11353]
- TOMM40 (102889318): mitochondrial import receptor subunit TOM40 [K11518]
- TOMM40L (102894378): mitochondrial import receptor subunit TOM40 [K11518]
- DERL1 (102878671): Derlin-1 [K11519]
- CDK5R1 (102884715): cyclin-dependent kinase 5 activator 1 [K11716]
- DLG4 (102889275): discs large protein 4 [K11828]
- ATXN3 (102887979): ataxin-3 [K11863; EC 3.4.22.-]
- PTGS2 (102886561): prostaglandin G/H synthase 2 [K11987; EC 1.14.99.1]
- CHMP2B (102880830): charged multivesicular body protein 2b [K12192]
- TANK (102886105): TRAF family member-associated NF-kappa-B activator [K12650]
- FUS (102888091): RNA-binding protein FUS isoform X1 [K13098]
- NOS1 (102884569): nitric oxide synthase, brain isoform X2 [K13240; EC 1.14.13.39]
- NOS2 (102878456): nitric oxide synthase, inducible [K13241; EC 1.14.13.39]
- VCP (102890980): transitional endoplasmic reticulum ATPase [K13525]
- BAK1 (102883540): bcl-2 homologous antagonist/killer [K14021]
- SQSTM1 (102891735): LOW QUALITY PROTEIN: sequestosome-1 [K14381]
- VDAC2 (102898192): voltage-dependent anion-selective channel protein 2 [K15040]
- VDAC3 (102892527): voltage-dependent anion-selective channel protein 3 isoform X1 [K15041]
- PDYN (102880963): proenkephalin-B [K15840]
- ACTR1B (102884394): beta-centractin isoform X1 [K16575]
- ACTR1A (102892874): alpha-centractin [K16575]
- ACTR10 (102894514): actin-related protein 10 [K16576]
- RB1CC1 (102897973): RB1-inducible coiled-coil protein 1 isoform X1 [K17589]
- ZFYVE1 (102882696): zinc finger FYVE domain-containing protein 1 isoform X1 [K17603]
- ATG14 (102899026): beclin 1-associated autophagy-related key regulator [K17889]
- ATG2A (102895655): autophagy-related protein 2 homolog A isoform X1 [K17906]
- ATG2B (102896408): autophagy-related protein 2 homolog B isoform X1 [K17906]
- WIPI2 (102884976): WD repeat domain phosphoinositide-interacting protein 2 isoform X1 [K17908]
- WIPI1 (102890320): WD repeat domain phosphoinositide-interacting protein 1 [K17908]
- AMBRA1 (102896507): activating molecule in BECN1-regulated autophagy protein 1 isoform X1 [K17985]
- SPG11 (102897612): spatacsin isoform X2 [K19026]
- PRKCB (102880663): protein kinase C beta type [K19662; EC 2.7.11.13]
- PRKCG (102888961): protein kinase C gamma type [K19663; EC 2.7.11.13]
- AGER (102896393): advanced glycosylation end product-specific receptor isoform X1 [K19722]
- ATG101 (102884365): autophagy-related protein 101 [K19730]
- OPTN (102896340): optineurin [K19946]
- SIGMAR1 (102893016): sigma non-opioid intracellular receptor [K20719]
- MCU (102896287): calcium uniporter protein, mitochondrial [K20858]
- NRBF2 (102882319): nuclear receptor-binding factor 2 isoform X1 [K21246]
- MFN1 (102890157): mitofusin 1 [K21356; EC 3.6.5.-]
- ULK1 (102893241): serine/threonine-protein kinase ULK1 [K21357; EC 2.7.11.1]
- CYBB (102887189): NADPH oxidase 2 [K21421; EC 1.-.-.-]
- NOX4 (102894630): NADPH oxidase 4 isoform X1 [K21423; EC 1.6.3.-]
- FIG4 (102893133): phosphatidylinositol 3,5-bisphosphate 5-phosphatase [K22913; EC 3.1.3.-]
- TARDBP (102886005): TAR DNA-binding protein 43 [K23600]
- C9orf72 (102889735): guanine nucleotide exchange protein C9orf72 [K23609]
- WDR41 (102894654): WD repeat-containing protein 41 [K23610]
- SMCR8 (102879073): guanine nucleotide exchange protein SMCR8 [K23611]
- ATXN1L (102886316): ataxin-1 [K23616]
- ATXN1 (102891517): ataxin-1 [K23616]
- ATXN2 (102881187): ataxin-2 [K23625]
- ATXN2L (102886662): ataxin-2 [K23625]
- SPTBN2 (102895582): spectrin beta chain, non-erythrocytic 2 [K23932]

Name of this pathway: Pathways of neurodegeneration - multiple diseases - Pteropus alecto (black flying fox)
KEGG pathway pale05022
